N(7)-methylguanine-tRNA biosynthesis in Jannaschia rubra

Class: tRNA modification. Proteins placed by automatic annotation (unreviewed entries).

Member: tRNA (guanine(46)-N(7))-methyltransferase (EC 2.1.1.33). Genes: trmB (JAN5088_00942, A0A0M6XM59)
  guanosine(46) in tRNA + S-adenosyl-L-methionine = N(7)-methylguanosine(46) in tRNA + S-adenosyl-L-homocysteine [RHEA:42708]
